# Starch and sucrose metabolism - Maridesulfovibrio hydrothermalis
KEGG pathway dhy00500
Organism: Maridesulfovibrio hydrothermalis (Prokaryotes > Bacteria > Thermodesulfobacteriota > Maridesulfovibrio)
The steps and any description are KEGG's general ones. This genome's genes are matched to them by orthology.
Only part of this genome's gene assignments is listed here.
Class: Metabolism > Carbohydrate metabolism

Trehalose biosynthesis, D-glucose-1P => trehalose (module M00565, partly present):
1. D-Glucose 1-phosphate => ADP-glucose. Reaction R00948.
2. ADP-glucose => Amylose. ADP-glucose + Amylose <=> ADP + Amylose (R02421, EC 2.4.1.21). Catalysed by starch synthase: glgA (DESAM_21648).
3. Amylose <=> Starch (R02110, EC 2.4.1.18). Catalysed by 1,4-alpha-glucan branching enzyme: glgB (DESAM_21650).
4. Starch => Maltodextrin. Reaction R11261.
5. Maltodextrin <=> 1-alpha-D-[(1->4)-alpha-D-Glucosyl](n-1)-alpha-D-glucopyranoside. Reaction R01824.
6. 1-alpha-D-[(1->4)-alpha-D-Glucosyl](n-1)-alpha-D-glucopyranoside => alpha,alpha-Trehalose. 1-alpha-D-[(1->4)-alpha-D-Glucosyl](n-1)-alpha-D-glucopyranoside + H2O <=> alpha,alpha-Trehalose + Maltodextrin (R11256, EC 3.2.1.141). Catalysed by maltooligosyltrehalose trehalohydrolase: DESAM_23077.

Glycogen degradation, glycogen => glucose-6P (module M00855, partly present):
1. Starch => D-Glucose 1-phosphate. Starch + Orthophosphate <=> Amylose + D-Glucose 1-phosphate (R02111, EC 2.4.1.1). Catalysed by glycogen phosphorylase: glgP (DESAM_20409), glgP (DESAM_22043), glgP (DESAM_23096); 4-alpha-glucanotransferase: malQ (DESAM_23078).
2. D-Glucose 1-phosphate <=> D-Glucose 6-phosphate (R08639, EC 5.4.2.2). Catalysed by phosphoglucomutase: pgm (DESAM_22887); phosphomannomutase / phosphoglucomutase: algC (DESAM_20561).

Further reactions:
- D-Glucose 1-phosphate => UDP-glucose. UTP + D-Glucose 1-phosphate <=> Diphosphate + UDP-glucose (R00289, EC 2.7.7.9). Catalysed by UTP--glucose-1-phosphate uridylyltransferase: gtaB (DESAM_22192).
- D-Glucose => D-Glucose 6-phosphate. ATP + D-Glucose <=> ADP + D-Glucose 6-phosphate (R00299, EC 2.7.1.2). Catalysed by glucokinase: DESAM_22598.
- D-Glucose 6-phosphate <=> D-Fructose 6-phosphate (R00771, EC 5.3.1.9). Catalysed by glucose-6-phosphate isomerase: DESAM_20797.
- Maltose => D-Glucose + Amylose. Amylose + n D-Glucose <=> n Maltose (R05196, EC 2.4.1.25). Catalysed by 4-alpha-glucanotransferase: malQ.
